Thiamine diphosphate biosynthesis in Weissella muntiaci

Class: Cofactor biosynthesis. Proteins placed by automatic annotation (unreviewed entries).

Sub-pathway: 4-methyl-5-(2-phosphoethyl)-thiazole from 5-(2-hydroxyethyl)-4-methylthiazole
Step 1 of 1: hydroxyethylthiazole kinase (EC 2.7.1.50). Genes: thiM (ESZ50_04120, A0A6C2C8M1)
  5-(2-hydroxyethyl)-4-methylthiazole + ATP = 4-methyl-5-(2-phosphooxyethyl)-thiazole + ADP + H(+) [RHEA:24212]

Sub-pathway: thiamine phosphate from 4-amino-2-methyl-5-diphosphomethylpyrimidine and 4-methyl-5-(2-phosphoethyl)-thiazole
Step 1 of 1: thiamine phosphate synthase (EC 2.5.1.3). Genes: thiE (ESZ50_04130, A0A6C2C7U1)
  2-[(2R,5Z)-2-carboxy-4-methylthiazol-5(2H)-ylidene]ethyl phosphate + 4-amino-2-methyl-5-(diphosphooxymethyl)pyrimidine + 2 H(+) = thiamine phosphate + CO2 + diphosphate [RHEA:47844]
  2-(2-carboxy-4-methylthiazol-5-yl)ethyl phosphate + 4-amino-2-methyl-5-(diphosphooxymethyl)pyrimidine + 2 H(+) = thiamine phosphate + CO2 + diphosphate [RHEA:47848]
  4-methyl-5-(2-phosphooxyethyl)-thiazole + 4-amino-2-methyl-5-(diphosphooxymethyl)pyrimidine + H(+) = thiamine phosphate + diphosphate [RHEA:22328]

Not placed at a step:
Member: aminopyrimidine aminohydrolase (EC 3.5.99.2). Genes: ESZ50_06125 (A0A6C2C960)
  4-amino-5-aminomethyl-2-methylpyrimidine + H2O = 4-amino-5-hydroxymethyl-2-methylpyrimidine + NH4(+) [RHEA:31799]
  thiamine + H2O = 5-(2-hydroxyethyl)-4-methylthiazole + 4-amino-5-hydroxymethyl-2-methylpyrimidine + H(+) [RHEA:17509]
